L-histidine biosynthesis in Bordetella genomosp. 12

Class: Amino-acid biosynthesis. Proteins placed by automatic annotation (unreviewed entries).

Sub-pathway: L-histidine from 5-phospho-alpha-D-ribose 1-diphosphate
Step 1 of 9: ATP phosphoribosyltransferase (EC 2.4.2.17). Genes: hisG (CAL22_00920, A0A261VSZ9)
  1-(5-phospho-beta-D-ribosyl)-ATP + diphosphate = 5-phospho-alpha-D-ribose 1-diphosphate + ATP [RHEA:18473]
Step 2 of 9: phosphoribosyl-ATP diphosphatase (EC 3.6.1.31). Genes: hisE (CAL22_00880, A0A261VTQ3)
  1-(5-phospho-beta-D-ribosyl)-ATP + H2O = 1-(5-phospho-beta-D-ribosyl)-5'-AMP + diphosphate + H(+) [RHEA:22828]
Step 3 of 9: phosphoribosyl-AMP cyclohydrolase (EC 3.5.4.19); phosphoribosyl-ATP diphosphatase (EC 3.6.1.31). Genes: hisI (CAL22_00885, A0A261VUH5)
  1-(5-phospho-beta-D-ribosyl)-5'-AMP + H2O = 1-(5-phospho-beta-D-ribosyl)-5-[(5-phospho-beta-D-ribosylamino)methylideneamino]imidazole-4-carboxamide [RHEA:20049]
  1-(5-phospho-beta-D-ribosyl)-ATP + H2O = 1-(5-phospho-beta-D-ribosyl)-5'-AMP + diphosphate + H(+) [RHEA:22828]
Step 4 of 9: 1-(5-phosphoribosyl)-5-[(5-phosphoribosylamino)methylideneamino]imidazole-4-carboxamide isomerase (EC 5.3.1.16). Genes: hisA (CAL22_00895, A0A261VSQ2)
  1-(5-phospho-beta-D-ribosyl)-5-[(5-phospho-beta-D-ribosylamino)methylideneamino]imidazole-4-carboxamide = 5-[(5-phospho-1-deoxy-D-ribulos-1-ylimino)methylamino]-1-(5-phospho-beta-D-ribosyl)imidazole-4-carboxamide [RHEA:15469]
Step 5 of 9: imidazole glycerol-phosphate synthase (EC 4.3.2.10). Genes: hisF (CAL22_00890, A0A261VV25)
  5-[(5-phospho-1-deoxy-D-ribulos-1-ylimino)methylamino]-1-(5-phospho-beta-D-ribosyl)imidazole-4-carboxamide + L-glutamine = D-erythro-1-(imidazol-4-yl)glycerol 3-phosphate + 5-amino-1-(5-phospho-beta-D-ribosyl)imidazole-4-carboxamide + L-glutamate + H(+) [RHEA:24793]
Step 5 of 9: imidazole glycerol-phosphate synthase (EC 4.3.2.10); glutaminase (EC 3.5.1.2). Genes: hisH (CAL22_00900, A0A261VSS4)
  5-[(5-phospho-1-deoxy-D-ribulos-1-ylimino)methylamino]-1-(5-phospho-beta-D-ribosyl)imidazole-4-carboxamide + L-glutamine = D-erythro-1-(imidazol-4-yl)glycerol 3-phosphate + 5-amino-1-(5-phospho-beta-D-ribosyl)imidazole-4-carboxamide + L-glutamate + H(+) [RHEA:24793]
  L-glutamine + H2O = L-glutamate + NH4(+) [RHEA:15889]
Step 6 of 9: imidazoleglycerol-phosphate dehydratase (EC 4.2.1.19). Genes: hisB (CAL22_00905, A0A261VSR9)
  D-erythro-1-(imidazol-4-yl)glycerol 3-phosphate = 3-(imidazol-4-yl)-2-oxopropyl phosphate + H2O [RHEA:11040]
Step 7 of 9: histidinol-phosphate transaminase (EC 2.6.1.9). Genes: hisC (CAL22_05815, A0A261VIP7), hisC (CAL22_07115, A0A261VM38), hisC (CAL22_00910, A0A261VTI6)
  L-histidinol phosphate + 2-oxoglutarate = 3-(imidazol-4-yl)-2-oxopropyl phosphate + L-glutamate [RHEA:23744]
Step 9 of 9: histidinol dehydrogenase (EC 1.1.1.23). Genes: hisD (CAL22_00915, A0A261VSR5)
  L-histidinol + 2 NAD(+) + H2O = L-histidine + 2 NADH + 3 H(+) [RHEA:20641]

Not placed at a step:
Other members. Genes: hisZ (CAL22_05840, A0A261VJW7)
